FMN biosynthesis in Photobacterium carnosum

Class: Cofactor biosynthesis. Proteins placed by automatic annotation (unreviewed entries).

Sub-pathway: FMN from riboflavin (ATP route)
Step 1 of 1: riboflavin kinase (EC 2.7.1.26); FAD synthase (EC 2.7.7.2). Genes: ribF (CIK00_07395, A0A2N4UUC0)
  riboflavin + ATP = FMN + ADP + H(+) [RHEA:14357]
  FMN + ATP + H(+) = FAD + diphosphate [RHEA:17237]
